RNA biosynthesis > RNA polymerase II-dependent transcription > transcription elongation > PAF1C transcription initiation and elongation complex > component ELF7/PAF1
Oryza sativa Japonica Group, MapMan bin assignment (MapMan store resource 541)

Identifier: 15.3.5.1.1
Parent bin: RNA biosynthesis > RNA polymerase II-dependent transcription > transcription elongation > PAF1C transcription initiation and elongation complex

Genes assigned to this bin (1):
- LOC4344699 (protein PAF1 homolog)
